Organism: Medicago truncatula
Source: MapMan bin assignment (PLAZA 5.0)

Component ASH2 (1):
Medtr4g076980

Component RBL (5):
Medtr5g069620, Medtr8g041740, Medtr8g045440, Medtr8g045463, Medtr8g045470

Component WDR5 (2):
Medtr1g072140, Medtr4g119620

Auxiliary component S2Lb (1):
Medtr8g068320

MapMan bin: Chromatin organisation > post-translational histone modification > histone lysine methylation > COMPASS histone trimethylation complex
Identifier: 12.3.3.1
Parent bin: Chromatin organisation > post-translational histone modification > histone lysine methylation
Child terms with annotated genes: Chromatin organisation > post-translational histone modification > histone lysine methylation > COMPASS histone trimethylation complex > component ASH2 (1); Chromatin organisation > post-translational histone modification > histone lysine methylation > COMPASS histone trimethylation complex > component RBL (5); Chromatin organisation > post-translational histone modification > histone lysine methylation > COMPASS histone trimethylation complex > component WDR5 (2); Chromatin organisation > post-translational histone modification > histone lysine methylation > COMPASS histone trimethylation complex > auxiliary component S2Lb (1)
